# Folate transport and metabolism - Rugamonas sp. DEMB1
KEGG pathway rug04981
Organism: Rugamonas sp. DEMB1 (Prokaryotes > Bacteria > Betaproteobacteria > Rugamonas)
The steps and any description are KEGG's general ones. This genome's genes are matched to them by orthology.
Class: Organismal Systems > Digestive system

Genes:
* QC826_27900: 5-formyltetrahydrofolate cyclo-ligase [K01934; EC 6.3.3.2]
* QC826_15005: dihydrofolate reductase [K00287; EC 1.5.1.3]
* QC826_14985: thymidylate synthase [K00560; EC 2.1.1.45]
* QC826_29390: thymidylate synthase [K00560; EC 2.1.1.45]
* metH (QC826_24970): methionine synthase [K00548; EC 2.1.1.13]
